Organism: Rattus norvegicus (translated from human by orthology)

Regulation collected from pathway and interaction resources:
Robo1 activates [this gene product] [DIP, HINT, HPRD, KEGG; PMID 26365803, 11672528]
Signalling regulators without a cited paper, each activates [this gene product]: Robo2 [KEGG]
A0A0G2JSI8 regulates transcription of [this gene product] [HTRIdb; PMID 20610535]
A0A8I6AMA1 induces transcription of [this gene product] [HTRI, HTRIdb, DoRothEA confidence D; PMID 16093321]
Foxp3 regulates transcription of [this gene product] [HTRIdb; PMID 20554955]
Binding partners, no direction known: Faslg [HINT, IntAct, Lit-BM-17, SPIKE; PMID 16318909, 19807924]; [this gene product] [DIP, HINT, IntAct; PMID 26365803, 20810653]; Ywhag [DOMINO, HINT, HPRD, IntAct, SPIKE; PMID 15324660, 17353931, 33961781, 35271311, 36931259, 17145710]; Ywhaz [HINT, IntAct, SPIKE; PMID 15161933, 33961781, 35271311, 36931259]

Target: Srgap2
Identifier: D4A208
Protein name: SLIT-ROBO Rho GTPase-activating protein 2